Organism: Mycolicibacterium psychrotolerans. Proteins placed by automatic annotation (unreviewed entries).

Member: glucose-1-phosphate adenylyltransferase (EC 2.7.7.27). Genes: glgC_1 (MPSYJ_23640, A0A7I7MBR2), glgC_2 (MPSYJ_46690, A0A7I7MG98)
  alpha-D-glucose 1-phosphate + ATP + H(+) = ADP-alpha-D-glucose + diphosphate [RHEA:12120]
Member: maltokinase (EC 2.7.1.175). Genes: mak (MPSYJ_11470, A0A7I7M6T2)
  D-maltose + ATP = alpha-maltose 1-phosphate + ADP + H(+) [RHEA:31915]
Other members. Genes: glgB (MPSYJ_25190, A0A7I7M9Z0)

Pathway: glycogen biosynthesis (glycan biosynthesis) in Mycolicibacterium psychrotolerans.
